Ubiquinone and other terpenoid-quinone biosynthesis in Pyrobaculum islandicum DSM 4184
Subsystem of KBase model GCF_000015205.1, a genome-scale metabolic model of Pyrobaculum islandicum DSM 4184. It holds 11 reactions and 2 genes.
The model file names no subsystems; reactions are grouped by the subsystem or pathway that their identifiers have in BiGG, VMH, KEGG or MetaCyc, so a group may be only a fragment of its pathway.

reaction | equation | compartment | EC | gene rule | PMID
L-Tyrosine:2-oxoglutarate aminotransferase | 2-Oxoglutarate + L-Tyrosine <=> L-Glutamate + p-hydroxyphenylpyruvate | cytosol | 2.6.1.1, 2.6.1.5, 2.6.1.57 | PISL_RS09195 or PISL_RS06225 | -
S-adenosyl-L-methionine:3-(all-trans-octaprenyl)benzene-1,2-diol 2-O-methyltransferase | S-Adenosyl-L-methionine + 2-Octaprenyl-6-hydroxyphenol => S-Adenosyl-homocysteine + H+ + 2-Octaprenyl-6-methoxyphenol | cytosol | 2.1.1.222 | - | -
Chorismate hydroxymutase | Chorismate => Isochorismate | cytosol | 5.4.4.2, 5.4.99.6 | - | -
(1R,6R)-6-hydroxy-2-succinylcyclohexa-2,4-diene-1-carboxylate hydrolyase (2-succinylbenzoate-forming) | SHCHC => H2O + Succinylbenzoate | cytosol | 4.2.1.113 | - | -
O-Succinylbenzoate:CoA ligase (AMP-forming) | ATP + CoA + Succinylbenzoate => PPi + AMP + H+ + Succinylbenzoyl-CoA | cytosol | 6.2.1.26 | - | -
O-Succinylbenzoyl-CoA 1,4-dihydroxy-2-naphthoate-lyase | Succinylbenzoyl-CoA => CoA + 1-4-Dihydroxy-2-naphthoate | cytosol | 4.1.3.36 | - | -
rxn03397_c0 | S-Adenosyl-L-methionine + 2-Octaprenyl-6-methoxy-1,4-benzoquinone => S-Adenosyl-homocysteine + H+ + 2-Octaprenyl-3-methyl-6-methoxy-1,4-benzoquinone | cytosol | 2.1.1.201 | - | -
2-Octaprenyl-3-methyl-6-methoxy-1,4-benzoquinone ,NADPH2:oxygen oxidoreductase | NADPH + O2 + H+ + 2-Octaprenyl-3-methyl-6-methoxy-1,4-benzoquinone => H2O + NADP + 2-Octaprenyl-3-methyl-5-hydroxy-6-methoxy-1,4-benzoquinone | cytosol | 1.14.13.- | - | -
3-demethylubiquinone-9 3-o-methyltransferase | S-Adenosyl-L-methionine + 2-Octaprenyl-3-methyl-5-hydroxy-6-methoxy-1,4-benzoquinone => S-Adenosyl-homocysteine + H+ + Ubiquinone-8 | cytosol | 2.1.1.64 | - | -
all-trans-octaprenyl-diphosphate:4-hydroxybenzoate 3-octaprenyltransferase | 4-Hydroxybenzoate + Farnesylfarnesylgeraniol => PPi + H+ + 3-Octaprenyl-4-hydroxybenzoate | cytosol | 2.5.1.-, 2.5.1.39 | - | -
3-octaprenyl-4-hydroxybenzoate carboxy-lyase | H+ + 3-Octaprenyl-4-hydroxybenzoate => CO2 + 2-Octaprenylphenol | cytosol | 4.1.1.- | - | -

Genes: PISL_RS09195, PISL_RS06225